Pathway: Pentose and glucuronate interconversions - Abiotrophia defectiva
KEGG pathway adc00040
Organism: Abiotrophia defectiva (Prokaryotes > Bacteria > Bacilli > Abiotrophia)
Genes are placed on KEGG's reference pathway by orthology. The organism may not use every step.
Only part of this genome's gene assignments is listed here.
Class: Metabolism > Carbohydrate metabolism

Reactions
D-Glucose 1-phosphate => UDP-glucose. UTP + D-Glucose 1-phosphate <=> Diphosphate + UDP-glucose (R00289, EC 2.7.7.9). Catalysed by UTP--glucose-1-phosphate uridylyltransferase: galU (FOC79_01010), galU (FOC79_02550).
3-Dehydro-L-gulonate 6-phosphate => L-Xylulose 5-phosphate. 3-Dehydro-L-gulonate 6-phosphate + H+ <=> L-Xylulose 5-phosphate + CO2 (R07125, EC 4.1.1.85). Catalysed by 3-dehydro-L-gulonate-6-phosphate decarboxylase: FOC79_07610.
L-Xylulose <=> L-Xylulose 1-phosphate. ATP + L-Xylulose <=> ADP + L-Xylulose 1-phosphate (R01902, EC 2.7.1.5). Catalysed by rhamnulokinase: FOC79_06285.
L-Xylulose 1-phosphate <=> Glycerone phosphate + Glycolaldehyde (R01785, EC 4.1.2.19). Catalysed by rhamnulose-1-phosphate aldolase: rhaD (FOC79_02320).
D-Ribulose 5-phosphate <=> D-Xylulose 5-phosphate (R01529, EC 5.1.3.1). Catalysed by ribulose-phosphate 3-epimerase: FOC79_00345.
D-Ribitol 5-phosphate <=> D-Ribulose 5-phosphate. D-Ribitol 5-phosphate + NADP+ <=> D-Ribulose 5-phosphate + NADPH + H+ (R01525, EC 1.1.1.405). Catalysed by ribitol-5-phosphate 2-dehydrogenase (NADP+): FOC79_09370.
D-Arabinose <=> D-Ribulose (R01577, EC 5.3.1.3). Catalysed by L-fucose/D-arabinose isomerase: FOC79_06255.
D-Ribulose 1-phosphate <=> Glycerone phosphate + Glycolaldehyde (R12696, EC 4.1.2.17). Catalysed by L-fuculose-phosphate aldolase: FOC79_06250.
L-Ribulose 5-phosphate <=> L-Xylulose 5-phosphate (R03244, EC 5.1.3.22). Catalysed by L-ribulose-5-phosphate 3-epimerase: FOC79_07615.
L-Ribulose 5-phosphate <=> D-Xylulose 5-phosphate (R05850, EC 5.1.3.4). Catalysed by L-ribulose-5-phosphate 4-epimerase: araD (FOC79_07620).
D-Ribitol 5-phosphate <=> CDP-ribitol. CTP + D-Ribitol 5-phosphate <=> Diphosphate + CDP-ribitol (R02921, EC 2.7.7.40). Catalysed by D-ribitol-5-phosphate cytidylyltransferase: FOC79_09375.
